Organism: Anoxybacteroides tepidamans. Proteins placed by automatic annotation (unreviewed entries).

Sub-pathway: FAD from FMN
Step 1 of 1: FAD synthase (EC 2.7.7.2); riboflavin kinase (EC 2.7.1.26). Genes: HNQ34_000719 (A0A7W8IN96)
  FMN + ATP + H(+) = FAD + diphosphate [RHEA:17237]
  riboflavin + ATP = FMN + ADP + H(+) [RHEA:14357]

Pathway: FAD biosynthesis (cofactor biosynthesis) in Anoxybacteroides tepidamans.
